# Vitamin B6 metabolism - Pseudorhodoplanes sinuspersici
KEGG pathway psin00750
Organism: Pseudorhodoplanes sinuspersici (Prokaryotes > Bacteria > Alphaproteobacteria > Pseudorhodoplanes)
Projected from a reference pathway through KEGG orthologs, so not all of it need apply to this organism.
Class: Metabolism > Metabolism of cofactors and vitamins

## Pyridoxal phosphate biosynthesis, erythrose-4P => pyridoxal-P (module M00124, partly present)
Step 1: D-Erythrose 4-phosphate <=> 4-Phospho-D-erythronate. Reaction R01825. No gene is listed for this step.
Step 2: 4-Phospho-D-erythronate <=> 2-Oxo-3-hydroxy-4-phosphobutanoate. Reaction R04210. No gene is listed for this step.
Step 3: 2-Oxo-3-hydroxy-4-phosphobutanoate <=> O-Phospho-4-hydroxy-L-threonine. O-Phospho-4-hydroxy-L-threonine + 2-Oxoglutarate <=> 2-Oxo-3-hydroxy-4-phosphobutanoate + L-Glutamate (R05085, EC 2.6.1.52). Catalysed by phosphoserine aminotransferase: CAK95_28100.
Step 4: O-Phospho-4-hydroxy-L-threonine => 2-Amino-3-oxo-4-phosphonooxybutyrate. O-Phospho-4-hydroxy-L-threonine + NAD+ <=> 2-Amino-3-oxo-4-phosphonooxybutyrate + NADH + H+ (R05681, EC 1.1.1.262). Catalysed by 4-hydroxythreonine-4-phosphate dehydrogenase: CAK95_25820.
Step 5: 2-Amino-3-oxo-4-phosphonooxybutyrate => 3-Amino-2-oxopropyl phosphate. 2-Amino-3-oxo-4-phosphonooxybutyrate <=> 3-Amino-2-oxopropyl phosphate + CO2 (R07406, EC 1.1.1.262). Catalysed by 4-hydroxythreonine-4-phosphate dehydrogenase: CAK95_25820.
Step 6: 3-Amino-2-oxopropyl phosphate => Pyridoxine phosphate. 3-Amino-2-oxopropyl phosphate + 1-Deoxy-D-xylulose 5-phosphate <=> Pyridoxine phosphate + Orthophosphate + 2 H2O (R05838, EC 2.6.99.2). Catalysed by pyridoxine 5-phosphate synthase: CAK95_22305.
Step 7: Pyridoxine phosphate => Pyridoxal phosphate. Pyridoxine phosphate + Oxygen <=> Hydrogen peroxide + Pyridoxal phosphate (R00278, EC 1.4.3.5). Catalysed by pyridoxamine 5'-phosphate oxidase: CAK95_15840.

## Further reactions
  O-Phospho-4-hydroxy-L-threonine => 4-Hydroxy-L-threonine. O-Phospho-4-hydroxy-L-threonine + H2O <=> 4-Hydroxy-L-threonine + Orthophosphate (R05086, EC 4.2.3.1). Catalysed by threonine synthase: CAK95_05500.
  Pyridoxine <=> Pyridoxal. Pyridoxine + NADP+ <=> Pyridoxal + NADPH + H+ (R01708, EC 1.1.1.65). Catalysed by pyridoxine 4-dehydrogenase: CAK95_16565.
  Pyridoxal => Pyridoxal phosphate. ATP + Pyridoxal <=> ADP + Pyridoxal phosphate (R00174, EC 2.7.1.35). Catalysed by pyridoxine kinase: CAK95_14765.
  4-Pyridoxate => 2-Methyl-3-hydroxy-5-formylpyridine-4-carboxylate. 4-Pyridoxate + Acceptor <=> 2-Methyl-3-hydroxy-5-formylpyridine-4-carboxylate + Reduced acceptor (R02993, EC 1.1.99.42). Catalysed by 4-pyridoxate dehydrogenase: CAK95_27150.
  Pyridoxine <=> Pyridoxal. Pyridoxine + Oxygen <=> Pyridoxal + Hydrogen peroxide (R01711, EC 1.4.3.5). Catalysed by pyridoxamine 5'-phosphate oxidase: CAK95_15840.
  Pyridoxine => Pyridoxine phosphate. ATP + Pyridoxine <=> ADP + Pyridoxine phosphate (R01909, EC 2.7.1.35). Catalysed by pyridoxine kinase: CAK95_14765.
  Pyridoxamine phosphate => Pyridoxal phosphate. Pyridoxamine phosphate + H2O + Oxygen <=> Pyridoxal phosphate + Ammonia + Hydrogen peroxide (R00277, EC 1.4.3.5). Catalysed by pyridoxamine 5'-phosphate oxidase: CAK95_15840.
  Pyridoxamine <=> Pyridoxal. Pyridoxamine + H2O + Oxygen <=> Pyridoxal + Ammonia + Hydrogen peroxide (R01710, EC 1.4.3.5). Catalysed by pyridoxamine 5'-phosphate oxidase: CAK95_15840.
  Pyridoxamine => Pyridoxamine phosphate. ATP + Pyridoxamine <=> ADP + Pyridoxamine phosphate (R02493, EC 2.7.1.35). Catalysed by pyridoxine kinase: CAK95_14765.
